Organism: Chloroceryle aenea. Proteins placed by automatic annotation (unreviewed entries).

Sub-pathway: N-acetyl-alpha-D-glucosamine 1-phosphate from alpha-D-glucosamine 6-phosphate (route I)
Step 1 of 2: glucosamine-phosphate N-acetyltransferase (EC 2.3.1.4). Genes: Gnpnat1 (CHLAEN_R12659, A0A7K9TQD3)
  D-glucosamine 6-phosphate + acetyl-CoA = N-acetyl-D-glucosamine 6-phosphate + CoA + H(+) [RHEA:10292]
Step 2 of 2: phosphoacetylglucosamine mutase (EC 5.4.2.3). Genes: Pgm3 (CHLAEN_R04673, A0A7K9UEV6)
  N-acetyl-alpha-D-glucosamine 1-phosphate = N-acetyl-D-glucosamine 6-phosphate [RHEA:23804]

Sub-pathway: alpha-D-glucosamine 6-phosphate from D-fructose 6-phosphate
Step 1 of 1: glutamine--fructose-6-phosphate transaminase (isomerizing) (EC 2.6.1.16). Genes: Gfpt1 (CHLAEN_R04905, A0A7K9TYY6), Gfpt2 (CHLAEN_R09438, A0A7K9UJZ5)
  D-fructose 6-phosphate + L-glutamine = D-glucosamine 6-phosphate + L-glutamate [RHEA:13237]

Pathway: UDP-N-acetyl-alpha-D-glucosamine biosynthesis (nucleotide-sugar biosynthesis) in Chloroceryle aenea.
